# Amino acid metabolism > biosynthesis > glutamate family > glutamate-derived amino acids > ornithine > N-acetylglutamate-5-phosphate reductase

Organism: Physcomitrium patens
Source: MapMan bin assignment (PLAZA 5.0)

Genes assigned to this bin (2):
- LOC112276744 (putative N-acetyl-gamma-glutamyl-phosphate reductase, chloroplastic)
- LOC112285375 (putative N-acetyl-gamma-glutamyl-phosphate reductase, chloroplastic)

Identifier: 4.1.1.1.1.3
Parent bin: Amino acid metabolism > biosynthesis > glutamate family > glutamate-derived amino acids > ornithine
